GMP biosynthesis in Pyricularia grisea

Class: Purine metabolism. Proteins placed by automatic annotation (unreviewed entries).

Sub-pathway: GMP from XMP (L-Gln route)
Step 1 of 1: GMP synthase (glutamine-hydrolyzing) (EC 6.3.5.2). Genes: PgNI_08352 (A0A6P8AU20)
  XMP + L-glutamine + ATP + H2O = GMP + L-glutamate + AMP + diphosphate + 2 H(+) [RHEA:11680]
